# CLASP2
Organism: Homo sapiens
Evidence: text mining, prediction, high-throughput screens or automatic expansion of pathway diagrams; not curated as such by hand
Identifier: O75122
Protein name: CLIP-associating protein 2

Text-mined or predicted regulation:
1. CDK2 (Cyclin-dependent kinase 2) acts on CLASP2 [NetworKIN; PMID 17570479]
2. MAPK14 (Mitogen-activated protein kinase 14) acts on CLASP2 [NetworKIN; PMID 17570479]
3. Transcription factors without a cited paper, each regulates transcription of CLASP2: CEBPA, ETS1, FOS, GATA2, PRDM14, RUNX1, TAL1, TFAP2C [PAZAR, DoRothEA confidence D]; CEBPB, EP300, FOSL2, FOXA2, JUND [ENCODE-distal]; CTCF, FOXA1, HNF4A [ENCODE-distal, PAZAR, DoRothEA confidence D]; E2F2 [RegNetwork, TRED, DoRothEA confidence D]; E2F4, GATA3 [HOCOMOCO, JASPAR, PAZAR, DoRothEA confidence C]; ESR1 [ARACNe-GTEx, HOCOMOCO, PAZAR, DoRothEA confidence B]; ESR2 [HOCOMOCO, JASPAR, ReMap, DoRothEA confidence C]; FOXP1 [HOCOMOCO, PAZAR, ReMap, DoRothEA confidence B]; GTF2B, LEF1, NANOG, NME2, OTX2, SOX11, ZEB2, ZNF207, ZNF92 [ReMap, DoRothEA confidence D]; KMT2A [ARACNe-GTEx, ReMap, DoRothEA confidence C]; POU5F1 [JASPAR, ReMap, DoRothEA confidence C]; SOX2 [PAZAR, ReMap, DoRothEA confidence B]